L-histidine biosynthesis in Pseudoroseicyclus tamaricis

Class: Amino-acid biosynthesis. Proteins placed by automatic annotation (unreviewed entries).

Sub-pathway: L-histidine from 5-phospho-alpha-D-ribose 1-diphosphate
Step 1 of 9: ATP phosphoribosyltransferase (EC 2.4.2.17). Genes: GZA08_14410 (A0A6B2JZS6)
  1-(5-phospho-beta-D-ribosyl)-ATP + diphosphate = 5-phospho-alpha-D-ribose 1-diphosphate + ATP [RHEA:18473]
Step 2 of 9: phosphoribosyl-ATP diphosphatase (EC 3.6.1.31). Genes: hisE (GZA08_04120, A0A6B2JVE4)
  1-(5-phospho-beta-D-ribosyl)-ATP + H2O = 1-(5-phospho-beta-D-ribosyl)-5'-AMP + diphosphate + H(+) [RHEA:22828]
Step 3 of 9: phosphoribosyl-AMP cyclohydrolase (EC 3.5.4.19); phosphoribosyl-ATP diphosphatase (EC 3.6.1.31). Genes: hisI (GZA08_10025, A0A6B2JTC7)
  1-(5-phospho-beta-D-ribosyl)-5'-AMP + H2O = 1-(5-phospho-beta-D-ribosyl)-5-[(5-phospho-beta-D-ribosylamino)methylideneamino]imidazole-4-carboxamide [RHEA:20049]
  1-(5-phospho-beta-D-ribosyl)-ATP + H2O = 1-(5-phospho-beta-D-ribosyl)-5'-AMP + diphosphate + H(+) [RHEA:22828]
Step 4 of 9: 1-(5-phosphoribosyl)-5-[(5-phosphoribosylamino)methylideneamino]imidazole-4-carboxamide isomerase (EC 5.3.1.16). Genes: hisA (GZA08_04145, A0A6B2JU77)
  1-(5-phospho-beta-D-ribosyl)-5-[(5-phospho-beta-D-ribosylamino)methylideneamino]imidazole-4-carboxamide = 5-[(5-phospho-1-deoxy-D-ribulos-1-ylimino)methylamino]-1-(5-phospho-beta-D-ribosyl)imidazole-4-carboxamide [RHEA:15469]
Step 5 of 9: imidazole glycerol-phosphate synthase (EC 4.3.2.10). Genes: hisF (GZA08_04125, A0A6B2JQB3)
  5-[(5-phospho-1-deoxy-D-ribulos-1-ylimino)methylamino]-1-(5-phospho-beta-D-ribosyl)imidazole-4-carboxamide + L-glutamine = D-erythro-1-(imidazol-4-yl)glycerol 3-phosphate + 5-amino-1-(5-phospho-beta-D-ribosyl)imidazole-4-carboxamide + L-glutamate + H(+) [RHEA:24793]
Step 5 of 9: imidazole glycerol-phosphate synthase (EC 4.3.2.10); glutaminase (EC 3.5.1.2). Genes: hisH (GZA08_04160, A0A6B2JXS5)
  5-[(5-phospho-1-deoxy-D-ribulos-1-ylimino)methylamino]-1-(5-phospho-beta-D-ribosyl)imidazole-4-carboxamide + L-glutamine = D-erythro-1-(imidazol-4-yl)glycerol 3-phosphate + 5-amino-1-(5-phospho-beta-D-ribosyl)imidazole-4-carboxamide + L-glutamate + H(+) [RHEA:24793]
  L-glutamine + H2O = L-glutamate + NH4(+) [RHEA:15889]
Step 6 of 9: imidazoleglycerol-phosphate dehydratase (EC 4.2.1.19). Genes: hisB (GZA08_04165, A0A6B2JG99)
  D-erythro-1-(imidazol-4-yl)glycerol 3-phosphate = 3-(imidazol-4-yl)-2-oxopropyl phosphate + H2O [RHEA:11040]
Step 7 of 9: histidinol-phosphate transaminase (EC 2.6.1.9). Genes: hisC (GZA08_02745, A0A6B2JP90)
  L-histidinol phosphate + 2-oxoglutarate = 3-(imidazol-4-yl)-2-oxopropyl phosphate + L-glutamate [RHEA:23744]
Step 9 of 9: histidinol dehydrogenase (EC 1.1.1.23). Genes: hisD (GZA08_12240, A0A6B2JZP7)
  L-histidinol + 2 NAD(+) + H2O = L-histidine + 2 NADH + 3 H(+) [RHEA:20641]
